Organism: Alteraurantiacibacter buctensis. Proteins placed by automatic annotation (unreviewed entries).

Member: L-erythrulose-1-phosphate isomerase (EC 5.3.1.33). Genes: tpiA (GRI99_11535, A0A844YYY1)
  L-erythrulose 1-phosphate = D-erythrulose 4-phosphate [RHEA:49588]

Pathway: erythritol degradation (carbohydrate metabolism) in Alteraurantiacibacter buctensis.
